Organism: Asparagus officinalis
Source: MapMan bin assignment (PLAZA 5.0)

Subgroup 1 (5):
evm.TU.AsparagusV1_10.479.V1.1, evm.TU.AsparagusV1_08.2027.V1.1, evm.TU.AsparagusV1_07.1695.V1.1, evm.TU.AsparagusV1_02.1110.V1.1, evm.TU.AsparagusV1_04.1671.V1.1

MapMan bin: Lipid metabolism > lipid degradation > phospholipase activities > phospholipase C activities
Identifier: 5.7.2.3
Parent bin: Lipid metabolism > lipid degradation > phospholipase activities
Child terms with annotated genes: Lipid metabolism > lipid degradation > phospholipase activities > phospholipase C activities > phospholipase C (nPLC) (5)
